Organism: Clytia hemisphaerica. Proteins placed by automatic annotation (unreviewed entries).

Sub-pathway: isocitrate from oxaloacetate
Step 1 of 2: citrate synthase (unknown stereospecificity) (EC 2.3.3.16); citrate (Si)-synthase (EC 2.3.3.1). Genes: CLYHEMG000563 (A0A7M5UYZ3)
  oxaloacetate + acetyl-CoA + H2O = citrate + CoA + H(+) [RHEA:16845]
Step 2 of 2: aconitate hydratase (EC 4.2.1.3). Genes: CLYHEMG008468 (A0A7M5V9J9)
  citrate = D-threo-isocitrate [RHEA:10336]

Sub-pathway: succinate from succinyl-CoA (ligase route)
Step 1 of 1: succinate--CoA ligase (ADP-forming) (EC 6.2.1.5); succinate--CoA ligase (GDP-forming) (EC 6.2.1.4). Genes: CLYHEMG017480 (A0A7M5X5D9), CLYHEMG018447 (A0A7M5X5W7)
  succinate + ATP + CoA = succinyl-CoA + ADP + phosphate [RHEA:17661]
  GTP + succinate + CoA = succinyl-CoA + GDP + phosphate [RHEA:22120]
Step 1 of 1: succinate--CoA ligase (GDP-forming) (EC 6.2.1.4). Genes: CLYHEMG020980 (A0A7M6DPT3)
  GTP + succinate + CoA = succinyl-CoA + GDP + phosphate [RHEA:22120]

Sub-pathway: fumarate from succinate (eukaryal route)
Step 1 of 1: succinate dehydrogenase (EC 1.3.5.1). Genes: CLYHEMG008534 (A0A7M5V9R0)
  a quinone + succinate = fumarate + a quinol [RHEA:40523]

Not placed at a step:
Other members. Genes: CLYHEMG004059 (A0A7M5WJB0)

Pathway: tricarboxylic acid cycle (carbohydrate metabolism) in Clytia hemisphaerica.
